Organism: Tropicimonas sediminicola. Proteins placed by automatic annotation (unreviewed entries).

Sub-pathway: isocitrate from oxaloacetate
Step 1 of 2: citrate synthase (unknown stereospecificity) (EC 2.3.3.16); citrate (Si)-synthase (EC 2.3.3.1). Genes: SAMN05421757_103271 (A0A239H7Y9)
  oxaloacetate + acetyl-CoA + H2O = citrate + CoA + H(+) [RHEA:16845]
Step 2 of 2: aconitate hydratase (EC 4.2.1.3); 2-methylisocitrate dehydratase (EC 4.2.1.99). Genes: SAMN05421757_106129 (A0A239JXW1)
  citrate = D-threo-isocitrate [RHEA:10336]
  (2S,3R)-3-hydroxybutane-1,2,3-tricarboxylate = 2-methyl-cis-aconitate + H2O [RHEA:17941]

Sub-pathway: succinate from succinyl-CoA (ligase route)
Step 1 of 1: succinate--CoA ligase (ADP-forming) (EC 6.2.1.5); succinate--CoA ligase (GDP-forming) (EC 6.2.1.4). Genes: sucD (SAMN05421757_111126, A0A239LYW7)
  succinate + ATP + CoA = succinyl-CoA + ADP + phosphate [RHEA:17661]
  GTP + succinate + CoA = succinyl-CoA + GDP + phosphate [RHEA:22120]
Step 1 of 1: succinate--CoA ligase (ADP-forming) (EC 6.2.1.5); succinate--CoA ligase (GDP-forming) (EC 6.2.1.4); malate--CoA ligase (EC 6.2.1.9). Genes: sucC (SAMN05421757_111129, A0A239LWX8)
  succinate + ATP + CoA = succinyl-CoA + ADP + phosphate [RHEA:17661]
  GTP + succinate + CoA = succinyl-CoA + GDP + phosphate [RHEA:22120]
  (S)-malate + ATP + CoA = (S)-malyl-CoA + ADP + phosphate [RHEA:26193]

Sub-pathway: fumarate from succinate (eukaryal route)
Step 1 of 1: succinate dehydrogenase (EC 1.3.5.1). Genes: SAMN05421757_111141 (A0A239LWK4), SAMN05421757_111139 (A0A239LYG4)
  a quinone + succinate = fumarate + a quinol [RHEA:40523]

Sub-pathway: (S)-malate from fumarate
Step 1 of 1: fumarate hydratase (EC 4.2.1.2). Genes: fumC (SAMN05421757_10221, A0A239EA38)
  (S)-malate = fumarate + H2O [RHEA:12460]

Not placed at a step:
Other members. Genes: SAMN05421757_104136 (A0A239I274)

Pathway: tricarboxylic acid cycle (carbohydrate metabolism) in Tropicimonas sediminicola.
